Organism: Miscanthus sinensis
Source: MapMan bin assignment (PLAZA 5.0)

Genes assigned to this bin (2):
- MisinT168700
- Misin08G016000

MapMan bin: Protein biosynthesis > translation initiation > Pre-Initiation Complex (PIC) module > eIF3 mRNA-to-PIC binding complex > component eIF3j
Identifier: 17.4.1.3.10
Parent bin: Protein biosynthesis > translation initiation > Pre-Initiation Complex (PIC) module > eIF3 mRNA-to-PIC binding complex
